Pathway: Taurine and hypotaurine metabolism - Burkholderia orbicola
KEGG pathway bcm00430
Organism: Burkholderia orbicola (Prokaryotes > Bacteria > Betaproteobacteria > Burkholderia)
The steps and any description are KEGG's general ones. This genome's genes are matched to them by orthology.
Class: Metabolism > Metabolism of other amino acids

Phosphate acetyltransferase-acetate kinase pathway, acetyl-CoA => acetate (module M00579, complete in this genome):
1) Acetyl-CoA <=> Acetyl phosphate. Acetyl-CoA + Orthophosphate <=> CoA + Acetyl phosphate (R00230, EC 2.3.1.8). Catalysed by phosphate acetyltransferase: Bcenmc03_5414.
2) Acetyl phosphate <=> Acetate. ATP + Acetate <=> ADP + Acetyl phosphate (R00315, EC 2.7.2.1). Catalysed by acetate kinase: Bcenmc03_5415.

Further reactions:
  L-Glutamate => 2-Oxoglutarate. L-Glutamate + NAD+ + H2O <=> 2-Oxoglutarate + Ammonia + NADH + H+ (R00243, EC 1.4.1.2). Catalysed by glutamate dehydrogenase: Bcenmc03_5617.
  Taurine => 5-L-Glutamyl-taurine. (5-L-Glutamyl)-peptide + Taurine <=> Peptide + 5-L-Glutamyl-taurine (R01687, EC 2.3.2.2). Catalysed by gamma-glutamyltranspeptidase / glutathione hydrolase: Bcenmc03_2702, Bcenmc03_2892, Bcenmc03_3336, Bcenmc03_5529, Bcenmc03_6695.
  L-Alanine <=> Pyruvate. L-Alanine + NAD+ + H2O <=> Pyruvate + Ammonia + NADH + H+ (R00396, EC 1.4.1.1). Catalysed by alanine dehydrogenase: Bcenmc03_3297.

Modules complete in this genome:
  Phosphate acetyltransferase-acetate kinase pathway, acetyl-CoA => acetate (M00579)
